Photosynthesis > photophosphorylation > ATP synthase complex > peripheral CF1 subcomplex > subunit delta
Quercus lobata, MapMan bin assignment (PLAZA 5.0)

Identifier: 1.1.9.2.4
Parent bin: Photosynthesis > photophosphorylation > ATP synthase complex > peripheral CF1 subcomplex

Genes assigned to this bin (1):
- ATPD (F-type H+-transporting ATPase subunit delta)
